# Atrazine degradation - Pseudomonas antarctica
KEGG pathway panr00791
Organism: Pseudomonas antarctica (Prokaryotes > Bacteria > other Gammaproteobacteria > Pseudomonas)
Derived from the reference map by orthology, which does not show that the pathway is active here.
Class: Metabolism > Xenobiotics biodegradation and metabolism

## Reactions
Urea => CO2. Urea + H2O <=> CO2 + 2 Ammonia (R00131, EC 3.5.1.5). Catalysed by urease subunit alpha: A7J50_0563; urease subunit beta: A7J50_0564; urease subunit gamma: A7J50_0567.
Urea => Urea-1-carboxylate. ATP + Urea + HCO3- <=> ADP + Orthophosphate + Urea-1-carboxylate (R00774, EC 6.3.4.6). Catalysed by urea/guanidine carboxylase: A7J50_1570.
Urea-1-carboxylate => CO2. Urea-1-carboxylate + H2O <=> 2 CO2 + 2 Ammonia (R00005, EC 3.5.1.54). Catalysed by allophanate hydrolase: A7J50_1569.
Urea => HCO3-. Urea + 2 H2O <=> HCO3- + 2 Ammonia (R13420, EC 3.5.1.5). Catalysed by urease subunit alpha: A7J50_0563; urease subunit beta: A7J50_0564; urease subunit gamma: A7J50_0567.
ATP + Guanidine + HCO3- <=> ADP + Orthophosphate + Carboxyguanidine (R13626, EC 6.3.4.26). Catalysed by urea/guanidine carboxylase: A7J50_1570.
